Organism: Ligilactobacillus salitolerans. Proteins placed by automatic annotation (unreviewed entries).

Sub-pathway: IMP from hypoxanthine
Step 1 of 1: hypoxanthine phosphoribosyltransferase (EC 2.4.2.8). Genes: hpt (LFYK43_07700, A0A401IS02)
  GMP + diphosphate = guanine + 5-phospho-alpha-D-ribose 1-diphosphate [RHEA:25424]
  IMP + diphosphate = hypoxanthine + 5-phospho-alpha-D-ribose 1-diphosphate [RHEA:17973]

Pathway: IMP biosynthesis via salvage pathway (purine metabolism) in Ligilactobacillus salitolerans.
